A KEGG organism pathway
Organism: Actinomyces gaoshouyii (Prokaryotes > Bacteria > Actinomycetota > Actinomyces)
Derived from the reference map by orthology, which does not show that the pathway is active here.

## Interactions and regulation (reference wiring, genes placed by orthology)
  Key: -> activation, -| inhibition, => induced expression, =| repressed expression, --- binding, -+- dissociation, ..> indirect effect, -/- lost interaction, ... state change.
  B6G06_07355 [moaD] --- B6G06_04650 [moeZR]
  B6G06_07355 [moaD] -> B6G06_07360 [MOCS2B]
  B6G06_06195 [iscS] -> B6G06_04650 [moeZR]

## Genes
  B6G06_06195: cysteine desulfurase [K04487; EC 2.8.1.7]
  B6G06_06245: tRNA 2-thiouridine(34) synthase MnmA [K00566; EC 2.8.1.13]
  B6G06_07360: molybdenum cofactor biosynthesis protein MoaE [K03635; EC 2.8.1.12]
  B6G06_07350: GTP 3',8-cyclase MoaA [K03639; EC 4.1.99.22]
  B6G06_07355: molybdopterin synthase sulfur carrier subunit [K03636]
  B6G06_04650: molybdenum cofactor biosynthesis protein MoeB [K21147; EC 2.7.7.80, 2.7.7.-, 2.8.1.11, 2.8.1.-]
  B6G06_07370: cyclic pyranopterin monophosphate synthase MoaC [K03637; EC 4.6.1.17]

Name of this pathway: Sulfur relay system - Actinomyces gaoshouyii
KEGG pathway actp04122
Class: Genetic Information Processing > Folding, sorting and degradation
